Organism: Vaccinium macrocarpon
Source: MapMan bin assignment (PLAZA 5.0)

L-lactate dehydrogenase (1):
vmacro14092

MapMan bin: Carbohydrate metabolism > fermentation > lactic acid fermentation
Identifier: 3.11.2
Parent bin: Carbohydrate metabolism > fermentation
Child terms with annotated genes: Carbohydrate metabolism > fermentation > lactic acid fermentation > L-lactate dehydrogenase (1)
